Williamsia_sp__Leaf354_SEED_model (roschlec/phdproject): Glycerolipid metabolism
Organism: Williamsia sp. Leaf354
4 reactions and 19 genes.
The model file names no subsystems; reactions are grouped by the subsystem or pathway that their identifiers have in BiGG, VMH, KEGG or MetaCyc, so a group may be only a fragment of its pathway.

1. ATP:glycerol 3-phosphotransferase, EC 2.7.1.30
   ATP + Glycerol <=> ADP + H+ + Glycerol-3-phosphate  (cytosol_0)
   Genes: fig|1736349.4.peg.3354 or fig|1736349.4.peg.3356

2. Glycerol:NAD+ oxidoreductase, EC 1.1.1.-, 1.1.1.1, 1.1.1.21
   NAD + Glycerol <=> NADH + H+ + D-Glyceraldehyde  (cytosol_0)
   Genes: fig|1736349.4.peg.2392 or fig|1736349.4.peg.102 or fig|1736349.4.peg.3832 or fig|1736349.4.peg.1668 or fig|1736349.4.peg.2549 or fig|1736349.4.peg.1181 or fig|1736349.4.peg.3048 or fig|1736349.4.peg.3616

3. D-Glyceraldehyde:NAD+ oxidoreductase, EC 1.2.1.3
   H2O + NAD + D-Glyceraldehyde => NADH + 2 H+ + Glycerate  (cytosol_0)
   Genes: fig|1736349.4.peg.3974 or fig|1736349.4.peg.249 or fig|1736349.4.peg.3644 or fig|1736349.4.peg.3912 or fig|1736349.4.peg.4058 or fig|1736349.4.peg.2615 or fig|1736349.4.peg.1153 or fig|1736349.4.peg.212

4. ATP:glycerone phosphotransferase, EC 2.7.1.29
   ATP + Glycerone <=> ADP + H+ + Glycerone-phosphate  (cytosol_0)
   Genes: fig|1736349.4.peg.4070

Genes: fig|1736349.4.peg.3354, fig|1736349.4.peg.3356, fig|1736349.4.peg.2392, fig|1736349.4.peg.102, fig|1736349.4.peg.3832, fig|1736349.4.peg.1668, fig|1736349.4.peg.2549, fig|1736349.4.peg.1181, fig|1736349.4.peg.3048, fig|1736349.4.peg.3616, fig|1736349.4.peg.4070, fig|1736349.4.peg.3974, fig|1736349.4.peg.249, fig|1736349.4.peg.3644, fig|1736349.4.peg.3912, fig|1736349.4.peg.4058, fig|1736349.4.peg.2615, fig|1736349.4.peg.1153, fig|1736349.4.peg.212